# Cornified envelope formation - Nitrospirillum viridazoti
KEGG pathway nao04382
Organism: Nitrospirillum viridazoti (Prokaryotes > Bacteria > Alphaproteobacteria > Nitrospirillum)
The steps and any description are KEGG's general ones. This genome's genes are matched to them by orthology.
Class: Organismal Systems > Development and regeneration

Genes:
Y958_26730: 8-amino-7-oxononanoate synthase [K00654; EC 2.3.1.50]
hutH (Y958_25560): histidine ammonia-lyase [K01745; EC 4.3.1.3]
Y958_26965: histidine ammonia-lyase [K01745; EC 4.3.1.3]
